Uracil degradation via oxidative pathway in Actinomadura pelletieri DSM 43383

Class: Pyrimidine metabolism. Proteins placed by automatic annotation (unreviewed entries).

Sub-pathway: malonate and urea from uracil
Step 2 of 3: barbiturase (EC 3.5.2.1). Genes: BZB76_3050 (A0A495QNN4)
  barbiturate + H2O = 3-oxo-3-ureidopropanoate [RHEA:18653]
